Mycoplasma hafezii 848
======================

Carbohydrate-active enzymes of this genome, by CAZy family (locus or protein name [GenBank protein]).
Taxonomy ID: 525886
Lineage: cellular organisms; Bacteria; Bacillati; Mycoplasmatota; Mollicutes; Mycoplasmatales; Mycoplasmataceae; Mycoplasma
Glycoside Hydrolases (GH) in 7 proteins; Carbohydrate-Binding Modules (CBM) in 1 proteins

GH13 (3): ACPYPZ_02845 [XRX36670.1]; ACPYPZ_02745 [XRX36652.1]; ACPYPZ_00470 [XRX36925.1]
GH32 (1): ACPYPZ_01370 [XRX37095.1]
GH65 (1): ACPYPZ_00465 [XRX36924.1]
GH170 (1): ACPYPZ_00235 [XRX36880.1]
CBM48+GH13 (1): ACPYPZ_00475 [XRX36926.1]